# Novobiocin biosynthesis - Streptococcus suis D12 (serotype 9)
KEGG pathway ssk00401
Organism: Streptococcus suis D12 (serotype 9) (Prokaryotes > Bacteria > Bacilli > Streptococcus)
Projected from a reference pathway through KEGG orthologs, so not all of it need apply to this organism.
Class: Metabolism > Biosynthesis of other secondary metabolites

Reactions:
* L-Tyrosine <=> 3-(4-Hydroxyphenyl)pyruvate. L-Tyrosine + 2-Oxoglutarate <=> 3-(4-Hydroxyphenyl)pyruvate + L-Glutamate (R00734, EC 2.6.1.9). Catalysed by histidinol-phosphate aminotransferase: hisC (SSUD12_0967).
* Prephenate => 3-(4-Hydroxyphenyl)pyruvate. Prephenate + NAD+ <=> 3-(4-Hydroxyphenyl)pyruvate + CO2 + NADH + H+ (R01728, EC 1.3.1.12). Catalysed by prephenate dehydrogenase: tyrA (SSUD12_0690).

Compounds on the reference map, across all species:
L-Tyrosine; L-Proline; Prephenate; 3-(4-Hydroxyphenyl)pyruvate; Coumermycin A1; Novobiocin; Clorobiocin; 3-Dimethylallyl-4-hydroxyphenylpyruvate; 3-Dimethylallyl-4-hydroxymandelic acid; 3-Dimethylallyl-4-hydroxybenzoate; 3-Dimethylallyl-4-hydroxybenzaldehyde; 3-Dimethylallyl-beta-hydroxy-L-tyrosyl-[pcp]; L-Tyrosyl-[pcp]; beta-Hydroxy-L-tyrosyl-[pcp]; beta-Keto-L-tyrosyl-[pcp]; 2-Hydroxy-beta-keto-L-tyrosyl-[pcp]; 3-Amino-4,7-dihydroxycoumarin; 3-Amino-4,7-dihydroxy-8-chlorocoumarin; L-Prolyl-[pcp]; Chlorobiocic acid; Novclobiocin 105; Novclobiocin 104; Novobiocic acid; Demethyldecarbamoylnovobiocin; Decarbamoylnovobiocin; 3-Methylpyrrole-2,4-dicarboxylic acid; Coumermic acid; Coumermycin D; dTDP-5-dimethyl-L-lyxose; Pyrrole-2-carbonyl-[pcp]; 8-Demethylnovobiocic acid; 5-[[(4,7-Dihydroxy-2-oxo-2H-1-benzopyran-3-yl)amino]carbonyl]-4-methyl-1H-pyrrole-3-carboxylate

Drugs:
* Coumermycin (USAN)

Related pathways:
* Arginine and proline metabolism; Phenylalanine, tyrosine and tryptophan biosynthesis; Polyketide sugar unit biosynthesis
